Organism: Mus musculus
Source: Rat Genome Database disease ontology annotations
Evidence codes: ISO sequence orthology

Genes annotated directly (3):
- Alk (anaplastic lymphoma kinase): ISO from ClinVar PMID:28492532
- Ret (ret proto-oncogene): ISO from OMIM; ISO from ClinVar PMID:10024437; ISO from ClinVar PMID:10049754; 9 more
- Sdha (succinate dehydrogenase complex, subunit A, flavoprotein (Fp)): ISO from ClinVar PMID:25741868

Further genes annotated to more specific terms (3):
- Esr2 (estrogen receptor 2 (beta))
- Ntrk1 (neurotrophic tyrosine kinase, receptor, type 1)
- Prlr (prolactin receptor)

Disease: multiple endocrine neoplasia type 2A
A multiple endocrine neoplasia characterized by medullary carcinoma of the thyroid, pheochromocytoma, hyperparathyroidism, and occasionally cutaneous lichen amyloidosis.
Identifier: DOID:0050430
Synonyms: FMTC AND UNCLASSIFIED; MEA 2A; MEA IIa; MEN 2a; MEN2a; MEN 2A syndrome
Parent terms: is a autosomal dominant disease; is a multiple endocrine neoplasia
Child terms with annotated genes: familial medullary thyroid carcinoma (4)
